Protein homeostasis > protein quality control > ribosome-associated chaperone activities > NAC chaperone heterodimer > subunit alpha
Ananas comosus, MapMan bin assignment (PLAZA 5.0)

Identifier: 19.1.2.1.1
Parent bin: Protein homeostasis > protein quality control > ribosome-associated chaperone activities > NAC chaperone heterodimer

Genes assigned to this bin (2):
- LOC109719953 (nascent polypeptide-associated complex subunit alpha-like protein 1)
- Aco011876
